Organism: Oryza brachyantha
Source: MapMan bin assignment (PLAZA 5.0)

Transcriptional co-activator (2):
LOC102708420 OB01G26410

Factor (3):
LOC102707128, LOC102720992, OB02G35240

Complex (5):
OB01G29620, LOC102703728, LOC102719089, LOC102706432, OB01G29580

MapMan bin: Multi-process regulation > circadian clock system > evening element regulation
Identifier: 27.1.6
Parent bin: Multi-process regulation > circadian clock system
Child terms with annotated genes: Multi-process regulation > circadian clock system > evening element regulation > transcriptional co-activator (LNK) (2); Multi-process regulation > circadian clock system > evening element regulation > clock factor (REVEILLE) (3); Multi-process regulation > circadian clock system > evening element regulation > Evening Complex (EC) (5)
